Amino acid metabolism > degradation > aromatic amino acid
Allium sativum, MapMan bin assignment (PLAZA 5.0)

Identifier: 4.2.8
Parent bin: Amino acid metabolism > degradation
Child terms with annotated genes: Amino acid metabolism > degradation > aromatic amino acid > aromatic-amino-acid aminotransferase (1); Amino acid metabolism > degradation > aromatic amino acid > aromatic amino acid decarboxylase (9); Amino acid metabolism > degradation > aromatic amino acid > tyrosine (16)

Amino acid metabolism > degradation > aromatic amino acid > aromatic-amino-acid aminotransferase (1):
Asa3G02511

Amino acid metabolism > degradation > aromatic amino acid > aromatic amino acid decarboxylase (9):
Asa1G01434 Asa1G01788 Asa2G07202 Asa3G00988 Asa3G00990 Asa4G04018 Asa4G04020 Asa7G00697 Asa7G06990

Amino acid metabolism > degradation > aromatic amino acid > tyrosine (16):
Asa2G02367, Asa2G03811, Asa2G07270, Asa3G00064, Asa3G01235, Asa3G02857, Asa3G02858, Asa3G02859, Asa4G01209, Asa4G01247, Asa5G04560, Asa5G04661, Asa6G04590, Asa6G04591, Asa7G01171, Asa7G01180
